Polyprenyl Metabolism in Palleronia marisminoris CECT 7066
Subsystem of EMBL GEMs Palleronia marisminoris CECT 7066, a genome-scale metabolic model of Palleronia marisminoris CECT 7066. It holds 3 reactions and 2 genes.
The model file names no subsystems; reactions are grouped by the subsystem or pathway that their identifiers have in BiGG, VMH, KEGG or MetaCyc, so a group may be only a fragment of its pathway.

reaction | equation | compartment | EC | gene rule | PMID
DPPS: Decaprenyl synthase | Farnesyl diphosphate + 7 Isopentenyl diphosphate -> 7 Diphosphate + All trans Decaprenyl diphosphate | cytosol | 2.5.1.91 | WP_085852169.1 | -
UDPDPS: Undecaprenyl-diphosphate synthase | Isopentenyl diphosphate + All trans Decaprenyl diphosphate -> Diphosphate + Undecaprenyl diphosphate | cytosol | - | WP_085852169.1 | -
MECDPDH: 2C-methyl-D-erythritol 2,4 cyclodiphosphate dehydratase | 2-C-methyl-D-erythritol 2,4-cyclodiphosphate + H+ -> 1-hydroxy-2-methyl-2-(E)-butenyl 4-diphosphate + H2O | cytosol | - | WP_085852444.1 | -

Genes: WP_085852169.1, WP_085852444.1